EMBL GEMs Granulicoccus phenolivorans DSM 17626: Citric Acid Cycle
Organism: Granulicoccus phenolivorans DSM 17626
12 reactions and 15 genes.
The model file names no subsystems; reactions are grouped by the subsystem or pathway that their identifiers have in BiGG, VMH, KEGG or MetaCyc, so a group may be only a fragment of its pathway.

- CoA + S Succinyldihydrolipoamide => Succinyl-CoA + Dihydrolipoamide in the cytosol. Oxoglutarate dehydrogenase (dihydrolipoamide S-succinyltransferase) (EC 2.3.1.61), encoded by WP_026926780.1.
- ATP + CoA + Succinate <=> ADP + Phosphate + Succinyl-CoA in the cytosol. Succinyl-CoA synthetase (ADP-forming) (EC 6.2.1.5), encoded by WP_026928314.1 and WP_026928315.1.
- Fumarate + H2O <=> L-Malate in the cytosol. Fumarase (EC 4.2.1.2), encoded by WP_026926155.1 or WP_026928134.1.
- L-Malate + NAD+ <=> H+ + NADH + Oxaloacetate in the cytosol. Malate dehydrogenase (EC 1.1.1.37), encoded by WP_026928324.1 or WP_051215556.1.
- Acetyl-CoA + H2O + Oxaloacetate => Citrate + CoA + H+ in the cytosol. Citrate synthase (EC 2.3.3.3), encoded by WP_026928260.1 or WP_026928263.1.
- Citrate <=> Isocitrate in the cytosol. Aconitase (EC 4.2.1.3), encoded by WP_026926893.1.
- Isocitrate + NADP+ <=> 2-Oxoglutarate + CO2 + NADPH in the cytosol. Isocitrate dehydrogenase (NADP) (EC 1.1.1.42), encoded by WP_026927755.1.
- 2-Oxoglutarate + H+ => CO2 + Succinic semialdehyde in the cytosol. 2 oxoglutarate decarboxylase (EC 4.1.1.71), encoded by WP_026926665.1.
- Citrate => Acetate + Oxaloacetate in the cytosol. Citrate lyase (EC 4.1.3.6), encoded by WP_026927789.1.
- L-Malate + Ubiquinone-8 => Oxaloacetate + Ubiquinol-8 in the cytosol. Malate dehydrogenase (ubiquinone 8 as acceptor), encoded by WP_081684140.1.
- L-Malate + Menaquinone 8 => Menaquinol 8 + Oxaloacetate in the cytosol. Malate dehydrogenase (menaquinone 8 as acceptor), encoded by WP_081684140.1.
- FADH2 + Fumarate => FAD + Succinate in the cytosol. Succinate dehydrogenase (EC 1.3.5.1), encoded by WP_081683717.1.

Genes: WP_026926893.1, WP_026926780.1, WP_026927789.1, WP_026928260.1, WP_026928263.1, WP_026926155.1, WP_026928134.1, WP_026927755.1, WP_026928324.1, WP_051215556.1, WP_081684140.1, WP_026926665.1, WP_081683717.1, WP_026928314.1, WP_026928315.1